L-isoleucine biosynthesis in Flavobacterium franklandianum

Class: Amino-acid biosynthesis. Proteins placed by automatic annotation (unreviewed entries).

Sub-pathway: L-isoleucine from 2-oxobutanoate
Step 1 of 4: acetolactate synthase (EC 2.2.1.6). Genes: ilvN (FNW17_12215, A0A553C872), ilvB (FNW17_12210, A0A553C882)
  2 pyruvate + H(+) = (2S)-2-acetolactate + CO2 [RHEA:25249]
Step 3 of 4: dihydroxy-acid dehydratase (EC 4.2.1.9). Genes: ilvD (FNW17_12205, A0A553C884)
  (2R)-2,3-dihydroxy-3-methylbutanoate = 3-methyl-2-oxobutanoate + H2O [RHEA:24809]
  (2R,3R)-2,3-dihydroxy-3-methylpentanoate = (S)-3-methyl-2-oxopentanoate + H2O [RHEA:27694]

Not placed at a step:
Other members. Genes: ilvC (FNW17_12220, A0A553C880)
